Glycerophospholipid metabolism in Xenopus laevis
Subsystem of Path2Models BMID000000140919, a genome-scale metabolic model of Xenopus laevis. It holds 39 reactions and 53 genes.
The model assigns no subsystems; reactions are grouped by the KEGG pathway of their KEGG reaction, so a group may be only a fragment of its pathway. Arrows are two-way because the pipeline did not curate directions.

1. CDP-diacylglycerol:myo-inositol 3-phosphatidyltransferase, EC 2.7.8.11
   H(+) + CMP + a 1-phosphatidyl-1D-myo-inositol <-> myo-inositol + a CDP-diacylglycerol  (intracellular)
   Genes: MGC81124 or cdipt.L

2. CDP-diacylglycerol:sn-glycerol-3-phosphate 3-phosphatidyltransferase, EC 2.7.8.5
   H(+) + CMP + 3-(3-sn-phosphatidyl)-sn-glycerol 1-phosphate <-> a CDP-diacylglycerol + sn-glycerol 3-phosphate(2-)  (intracellular)
   Genes: pgs1.S

3. CDP-diacylglycerol:phosphatidylglycerol 3-phosphatidyltransferase, EC 2.7.8.-, 2.7.8.5
   H(+) + CMP + a cardiolipin <-> a CDP-diacylglycerol + sn-glycerol 3-phosphate(2-)  (intracellular)
   Genes: crls1.S

4. acyl-CoA:sn-glycerol-3-phosphate 1-O-acyltransferase, EC 2.3.1.15
   CoA + 1-acyl-sn-glycerol 3-phosphate <-> acyl-CoA + sn-glycerol 3-phosphate(2-)  (intracellular)
   Genes: gpam.S or gpat4.L or gpat3.L or gpat4.S

5. acyl-CoA:1-acyl-sn-glycerol-3-phosphate 2-O-acyltransferase, EC 2.3.1.51
   a 1,2-diacylglycerol-3-phosphate + CoA <-> 1-acyl-sn-glycerol 3-phosphate + acyl-CoA  (intracellular)
   Genes: agpat3.L or agpat4.S or agpat3.S or agpat1.L or mboat2.L

6. Acyl-CoA:glycerone-phosphate O-acyltransferase, EC 2.3.1.42
   CoA + 1-acylglycerone 3-phosphate <-> acyl-CoA + glycerone phosphate  (intracellular)
   Genes: gnpat.L

7. Acyl-CoA:1-acyl-sn-glycero-3-phosphocholine O-acyltransferase, EC 2.3.1.23, 2.3.1.51
   a 1,2-diacyl-sn-glycero-3-phosphocholine + CoA <-> acyl-CoA + 1-acylglycerophosphocholine  (intracellular)
   Genes: lpcat4.S or lpcat3.S

8. Phosphatidylcholine 2-acylhydrolase, EC 3.1.1.4
   H(+) + fatty acid anion + 1-acylglycerophosphocholine <-> H(+) + a 1,2-diacyl-sn-glycero-3-phosphocholine + H2O  (intracellular)
   Genes: pla2g4a.L or pla2g12a.S or pla2g6.S or pla2g2e.S

9. R07377, EC 2.7.8.-
   3-sn-phosphatidyl-L-serine + choline <-> a 1,2-diacyl-sn-glycero-3-phosphocholine + L-serine  (intracellular)
   Genes: ptdss1.S

10. CDP-choline:1,2-diacyl-sn-glycerol cholinephosphotransferase, EC 2.7.8.2
   H(+) + a 1,2-diacyl-sn-glycero-3-phosphocholine + CMP <-> CDP-choline(1-) + 1,2-diacyl-sn-glycerol  (intracellular)
   Genes: cept1.S or chpt1.L

11. 1,2-diacyl-sn-glycerol 3-phosphate phosphohydrolase, EC 3.1.3.4, 3.1.3.81
   1,2-diacyl-sn-glycerol + phosphate <-> a 1,2-diacylglycerol-3-phosphate + H2O  (intracellular)
   Genes: lpin2.S or plpp2.S or plpp1.S or plpp3.L or plpp3.S or plpp1.L or dgke.S

12. ATP:1,2-diacylglycerol 3-phosphotransferase, EC 2.7.1.107
   H(+) + a 1,2-diacylglycerol-3-phosphate + ADP <-> ATP + 1,2-diacyl-sn-glycerol  (intracellular)
   Genes: dgke.S or lpin2.S or plpp2.S or plpp1.S or plpp3.L or plpp3.S or plpp1.L

13. CDPethanolamine:1,2-diacylglycerol ethanolaminephosphotransferase, EC 2.7.8.1
   H(+) + CMP + sn-glycero-3-phosphoethanolamine zwitterion <-> CDP-ethanolamine(1-) + 1,2-diacyl-sn-glycerol  (intracellular)
   Genes: cept1.S or selenoi.L

14. CTP:1,2-diacyl-sn-glycerol 3-phosphotransferase, EC 2.7.1.174
   H(+) + a 1,2-diacylglycerol-3-phosphate + CDP <-> 1,2-diacyl-sn-glycerol + CTP(3-)  (intracellular)
   Genes: lpin2.S or plpp2.S or plpp1.S or plpp3.L or plpp3.S or dgke.S or plpp1.L

15. CTP:choline-phosphate cytidylyltransferase, EC 2.7.7.15
   H(+) + choline phosphate + CTP(3-) <-> H(+) + diphosphate(3-) + CDP-choline(1-)  (intracellular)
   Genes: pcyt1b.S or pcyt1a.L

16. CTP:ethanolamine-phosphate cytidylyltransferase, EC 2.7.7.14
   H(+) + diphosphate(3-) + CDP-ethanolamine(1-) <-> H(+) + phosphoethanolamine + CTP(3-)  (intracellular)
   Genes: pcyt2.L

17. Phosphatidylcholine phosphatidohydrolase, EC 3.1.4.4
   H(+) + a 1,2-diacylglycerol-3-phosphate + choline <-> a 1,2-diacyl-sn-glycero-3-phosphocholine + H2O  (intracellular)
   Genes: pld1.L or pld3.L

18. Phosphatidylcholine:sterol O-acyltransferase, EC 2.3.1.43
   steryl ester + 1-acylglycerophosphocholine <-> a 1,2-diacyl-sn-glycero-3-phosphocholine + Sterol  (intracellular)
   Genes: lcat.L

19. S-Adenosyl-L-methionine:phosphatidyl-N-dimethylethanolamine N-methyltransferase, EC 2.1.1.16, 2.1.1.71
   H(+) + a 1,2-diacyl-sn-glycero-3-phosphocholine + S-adenosyl-L-homocysteine <-> S-adenosyl-L-methionine + phosphatidyl-N,N-dimethylethanolamine  (intracellular)
   Genes: pemt.L

20. S-Adenosyl-L-methionine:phosphatidyl-N-methylethanolamine N-methyltransferase, EC 2.1.1.16, 2.1.1.71
   H(+) + S-adenosyl-L-homocysteine + phosphatidyl-N,N-dimethylethanolamine <-> S-adenosyl-L-methionine + phosphatidyl-N-methylethanolamine  (intracellular)
   Genes: pemt.L

21. S-Adenosyl-L-methionine:phosphatidylethanolamine N-methyltransferase, EC 2.1.1.17
   H(+) + S-adenosyl-L-homocysteine + phosphatidyl-N-methylethanolamine <-> S-adenosyl-L-methionine + sn-glycero-3-phosphoethanolamine zwitterion  (intracellular)
   Genes: pemt.L

22. L-1-phosphatidylethanolamine:L-serine phosphatidyltransferase, EC 2.7.8.29
   ethanolamine + 3-sn-phosphatidyl-L-serine <-> sn-glycero-3-phosphoethanolamine zwitterion + L-serine  (intracellular)
   Genes: ptdss2.L or pisdl.L or pisd.L

23. Phosphatidylethanolamine phosphatidohydrolase, EC 3.1.4.4
   H2O + sn-glycero-3-phosphoethanolamine zwitterion <-> a 1,2-diacylglycerol-3-phosphate + ethanolamine  (intracellular)
   Genes: pld1.L or pld3.L

24. Phosphatidylethanolamine 2-acylhydrolase, EC 3.1.1.4
   H2O + sn-glycero-3-phosphoethanolamine zwitterion <-> H(+) + fatty acid anion + 1-acyl-sn-glycero-3-phosphoethanolamine  (intracellular)
   Genes: pla2g4a.L or pla2g12a.S or pla2g6.S or pla2g2e.S

25. 1-Acyl-sn-glycero-3-phosphoethanolamine aldehydohydrolase, EC 3.1.1.5
   H2O + 1-acyl-sn-glycero-3-phosphoethanolamine <-> H(+) + sn-glycero-3-phosphoethanolamine zwitterion + fatty acid anion  (intracellular)
   Genes: lypla1.L

26. L-2-Lysophosphatidylethanolamine aldehydohydrolase, EC 3.1.1.5
   H2O + 2-acyl-sn-glycero-3-phosphoethanolamine <-> sn-glycero-3-phosphoethanolamine zwitterion + fatty acid anion  (intracellular)
   Genes: lypla2.S

27. R02744, EC 3.1.1.5
   H2O + 2-acylglycerophosphocholine <-> H(+) + L-alpha-glycerophosphocholine + fatty acid anion  (intracellular)
   Genes: lypla2.S

28. 1-Acyl-sn-glycero-3-phosphocholine acylhydrolase, EC 3.1.1.4, 3.1.1.5
   H2O + 1-acylglycerophosphocholine <-> L-alpha-glycerophosphocholine + fatty acid anion  (intracellular)
   Genes: lypla1.L or pla2g15.S

29. Acyl-CoA:1-acyl-sn-glycero-3-phosphoethanolamine O-acyltransferase, EC 2.3.1.23, 2.3.1.51
   CoA + sn-glycero-3-phosphoethanolamine zwitterion <-> acyl-CoA + 1-acyl-sn-glycero-3-phosphoethanolamine  (intracellular)
   Genes: lpcat4.S or lpcat3.S or mboat2.L

30. acyl-CoA:1-acyl-sn-glycero-3-phosphoinositol O-acyltransferase, EC 2.3.1.-, 2.3.1.51
   CoA + a 1-phosphatidyl-1D-myo-inositol <-> acyl-CoA + 1-acylglycerophosphoinositol  (intracellular)
   Genes: agpat3.L or agpat4.S or agpat3.S or mboat7.L

31. R09037, EC 2.3.1.-
   CoA + a cardiolipin <-> a monolysocardiolipin + acyl-CoA  (intracellular)
   Genes: tafazzin.L

32. acyl-CoA:1-acyl-sn-glycero-3-phosphoglycerol O-acyltransferase, EC 2.3.1.-, 2.3.1.51
   CoA + sn-glycerol 3-phosphate(2-) <-> acyl-CoA + 1-acyl-sn-glycero-3-phosphoglycerol  (intracellular)
   Genes: lpgat1.S or lpcat4.S

33. acyl-CoA:1-acyl-sn-glycero-3-phosphoserine O-acyltransferase, EC 2.3.1.-, 2.3.1.51
   CoA + 3-sn-phosphatidyl-L-serine <-> 1-acyl-sn-glycero-3-phosphoserine + acyl-CoA  (intracellular)
   Genes: lpcat4.S or lpcat3.S or mboat2.L

34. Phsophatidyl-L-serine carboxy-lyase, EC 4.1.1.65
   H(+) + 3-sn-phosphatidyl-L-serine <-> CO(2) + sn-glycero-3-phosphoethanolamine zwitterion  (intracellular)
   Genes: pisdl.L or pisd.L or ptdss2.L

35. sn-Glycerol-3-phosphate:NAD+ 2-oxidoreductase, EC 1.1.1.261, 1.1.1.8, 1.1.1.94
   H(+) + NADH(2-) + glycerone phosphate <-> sn-glycerol 3-phosphate(2-) + NAD(+)  (intracellular)
   Genes: gpd1l.L or gpd1.L or MGC83663

36. sn-Glycerol-3-phosphate:(acceptor) 2-oxidoreductase, EC 1.1.5.3, 1.1.99.5
   H(+) + sn-glycerol 3-phosphate(2-) + FAD <-> H(+) + FADH2 + glycerone phosphate  (intracellular)
   Genes: gpd2.S

37. CDPglycerol phosphoglycerohydrolase, EC 3.6.1.16
   H2O + CDP-glycerol(2-) <-> 2 H(+) + CMP + sn-glycerol 3-phosphate(2-)  (intracellular)
   Genes: adprm.L

38. R07390, EC 2.7.8.-
   alditol + a cardiolipin <-> 2 sn-glycerol 3-phosphate(2-)  (intracellular)
   Genes: crls1.S

39. Acetylcholine aectylhydrolase, EC 3.1.1.7, 3.1.1.8
   H2O + acetylcholine <-> H(+) + acetate + choline  (intracellular)
   Genes: ache.L

Genes: lpin2.S, plpp2.S, plpp1.S, plpp3.L, plpp3.S, plpp1.L, dgke.S, agpat3.L, agpat4.S, agpat3.S, agpat1.L, mboat2.L, gpam.S, gpat4.L, gpat3.L, gpat4.S, MGC81124, cdipt.L, ptdss2.L, pisdl.L, pisd.L, ptdss1.S, gnpat.L, lpcat4.S, lpcat3.S, cept1.S, chpt1.L, pcyt1b.S, pcyt1a.L, ache.L, pcyt2.L, pla2g4a.L, pla2g12a.S, pla2g6.S, pla2g2e.S, pld1.L, pld3.L, gpd1l.L, gpd1.L, MGC83663, gpd2.S, lcat.L, selenoi.L, lypla1.L, lypla2.S, adprm.L, pla2g15.S, pemt.L, pgs1.S, crls1.S, mboat7.L, tafazzin.L, lpgat1.S